Molybdopterin biosynthesis in Alteromonas pelagimontana

Class: Cofactor biosynthesis. Proteins placed by automatic annotation (unreviewed entries).

Member: molybdopterin synthase (EC 2.8.1.12). Genes: CA267_017095 (A0A6M4MH21)
  2 [molybdopterin-synthase sulfur-carrier protein]-C-terminal-Gly-aminoethanethioate + cyclic pyranopterin phosphate + H2O = molybdopterin + 2 [molybdopterin-synthase sulfur-carrier protein]-C-terminal Gly-Gly + 2 H(+) [RHEA:26333]
Member: molybdopterin molybdotransferase (EC 2.10.1.1). Genes: CA267_000545 (A0A6M4M837)
  adenylyl-molybdopterin + molybdate = Mo-molybdopterin + AMP + H(+) [RHEA:35047]
Member: GTP 3',8-cyclase (EC 4.1.99.22). Genes: moaA (CA267_002785, A0A6M4MI54)
  GTP + AH2 + S-adenosyl-L-methionine = (8S)-3',8-cyclo-7,8-dihydroguanosine 5'-triphosphate + 5'-deoxyadenosine + L-methionine + A + H(+) [RHEA:49576]
Member: cyclic pyranopterin monophosphate synthase (EC 4.6.1.17). Genes: moaC (CA267_017085, A0A6M4MIB1)
  (8S)-3',8-cyclo-7,8-dihydroguanosine 5'-triphosphate = cyclic pyranopterin phosphate + diphosphate [RHEA:49580]
Other members. Genes: moaB (CA267_017080, A0A6M4MGU6)
